DNA replication in Streptomyces griseorubiginosus

Class: Genetic information processing. Proteins placed by automatic annotation (unreviewed entries).

Member: ribonucleoside-diphosphate reductase (EC 1.17.4.1). Genes: AQJ54_03930 (A0A124HZR9), AQJ54_03935 (A0A124HZS2)
  a 2'-deoxyribonucleoside 5'-diphosphate + [thioredoxin]-disulfide + H2O = a ribonucleoside 5'-diphosphate + [thioredoxin]-dithiol [RHEA:23252]
